Pathway: Ether lipid metabolism - Geotrypetes seraphini (Gaboon caecilian)
KEGG pathway gsh00565
Organism: Geotrypetes seraphini (Gaboon caecilian) (Eukaryotes > Animals > Amphibians > Gymnophiona)
The steps and any description are KEGG's general ones. This genome's genes are matched to them by orthology.
Class: Metabolism > Lipid metabolism

[Sulfoglycolipids biosynthesis, ceramide/1-alkyl-2-acylglycerol => sulfatide/seminolipid (module M00067, complete in this genome)]
1) N-Acylsphingosine => Galactosylceramide. UDP-alpha-D-galactose + N-Acylsphingosine <=> UDP + Galactosylceramide (R01500, EC 2.4.1.47). Catalysed by ceramide galactosyltransferase: UGT8 (117357337).
2) Galactosylceramide => Sulfatide. 3'-Phosphoadenylyl sulfate + Galactosylceramide <=> Adenosine 3',5'-bisphosphate + Sulfatide (R04017, EC 2.8.2.11). Catalysed by galactosylceramide sulfotransferase: GAL3ST1 (117364610).
3) New starting compound: 1-Alkyl-2-acylglycerol => Galactosyl-1-alkyl-2-acylglycerol. 1-Alkyl-2-acylglycerol + UDP-alpha-D-galactose <=> Galactosyl-1-alkyl-2-acylglycerol + UDP (R10804, EC 2.4.1.47). Catalysed by ceramide galactosyltransferase: UGT8.
4) Galactosyl-1-alkyl-2-acylglycerol => Seminolipid. 3'-Phosphoadenylyl sulfate + Galactosyl-1-alkyl-2-acylglycerol <=> Adenosine 3',5'-bisphosphate + Seminolipid (R10805, EC 2.8.2.11). Catalysed by galactosylceramide sulfotransferase: GAL3ST1.

[Further reactions]
  1-(1-Alkenyl)-sn-glycero-3-phosphocholine => sn-Glycero-3-phosphocholine. 1-(1-Alkenyl)-sn-glycero-3-phosphocholine + H2O <=> Aldehyde + sn-Glycero-3-phosphocholine (R02745, EC 3.3.2.2). Catalysed by alkenylglycerophosphocholine hydrolase: TMEM86A (117352413), TMEM86B (117368680).
  sn-Glycero-3-phosphoethanolamine => 1-(1-Alkenyl)-sn-glycero-3-phosphoethanolamine. 1-(1-Alkenyl)-sn-glycero-3-phosphoethanolamine + H2O <=> Aldehyde + sn-Glycero-3-phosphoethanolamine (R03415, EC 3.3.2.2). Catalysed by alkenylglycerophosphocholine hydrolase: TMEM86A, TMEM86B.
  1-(1-Alkenyl)-sn-glycero-3-phosphoethanolamine => O-1-Alk-1-enyl-2-acyl-sn-glycero-3-phosphoethanolamine. Acyl-CoA + 1-(1-Alkenyl)-sn-glycero-3-phosphoethanolamine <=> CoA + O-1-Alk-1-enyl-2-acyl-sn-glycero-3-phosphoethanolamine (R04413, EC 2.3.1.121). Catalysed by lysophospholipid acyltransferase: LPCAT4 (117350821).
  O-1-Alk-1-enyl-2-acyl-sn-glycero-3-phosphoethanolamine => 1-(1-Alkenyl)-sn-glycero-3-phosphoethanolamine. O-1-Alk-1-enyl-2-acyl-sn-glycero-3-phosphoethanolamine + H2O <=> 1-(1-Alkenyl)-sn-glycero-3-phosphoethanolamine + Carboxylate (R07379, EC 3.1.1.4). Catalysed by secretory phospholipase A2: 117348835, 117349219, 117349220, 117349233, 117349390, PLA2G12B (117358818), PLA2G1B (117359943), PLA2G3 (117364476), PLA2G12A (117365576), PLA2G10 (117368997); phospholipase B1, membrane-associated: PLB1 (117357292), 117364262; cytosolic phospholipase A2: PLA2G4C (117349904), PLA2G4D (117363476), 117363950, PLA2G4F (117364044), PLA2G4A (117367825); calcium-independent phospholipase A2: PLA2G6 (117353524); HRAS-like suppressor 3: 117364525, 117365189, 117366149.
  1-(1-Alkenyl)-sn-glycero-3-phosphoethanolamine => 1-(1-Alkenyl)-sn-glycerol. 1-(1-Alkenyl)-sn-glycero-3-phosphoethanolamine + H2O <=> 1-(1-Alkenyl)-sn-glycerol + Ethanolamine phosphate (R07380, EC 3.1.4.-). Catalysed by ectonucleotide pyrophosphatase/phosphodiesterase family member 6: ENPP6 (117359854).
  1-(1-Alkenyl)-sn-glycero-3-phosphoethanolamine => 1-(1-Alkenyl)-sn-glycero-3-phosphate. 1-(1-Alkenyl)-sn-glycero-3-phosphoethanolamine + H2O <=> 1-(1-Alkenyl)-sn-glycero-3-phosphate + Ethanolamine (R07388, EC 3.1.4.39). Catalysed by ectonucleotide pyrophosphatase/phosphodiesterase family member 2: ENPP2 (117355121); lysophospholipase D: GDPD1 (117349449), GDPD3 (117360692).
  O-1-Alk-1-enyl-2-acyl-sn-glycero-3-phosphoethanolamine <=> 1-Alkenyl-2-acylglycerol. O-1-Alk-1-enyl-2-acyl-sn-glycero-3-phosphoethanolamine + CMP <=> 1-Alkenyl-2-acylglycerol + CDP-ethanolamine (R07384, EC 2.7.8.1). Catalysed by ethanolaminephosphotransferase: 117355540, SELENOI (117356876); choline/ethanolamine phosphotransferase: CEPT1 (117347619).
  O-1-Alk-1-enyl-2-acyl-sn-glycero-3-phosphoethanolamine => 2-Acyl-1-(1-alkenyl)-sn-glycero-3-phosphate. O-1-Alk-1-enyl-2-acyl-sn-glycero-3-phosphoethanolamine + H2O <=> 2-Acyl-1-(1-alkenyl)-sn-glycero-3-phosphate + Ethanolamine (R07385, EC 3.1.4.4). Catalysed by phospholipase D1/2: PLD2 (117350187), PLD1 (117366831); phospholipase D3/4: PLD4 (117364140), 117366146, PLD3 (117366209).
  1-Alkyl-2-acetyl-sn-glycerol => 2-Acetyl-1-alkyl-sn-glycero-3-phosphocholine. CDP-choline + 1-Alkyl-2-acetyl-sn-glycerol <=> CMP + 2-Acetyl-1-alkyl-sn-glycero-3-phosphocholine (R04321, EC 2.7.8.2). Catalysed by diacylglycerol cholinephosphotransferase: CHPT1 (117364277); choline/ethanolamine phosphotransferase: CEPT1.
  2-Acetyl-1-alkyl-sn-glycero-3-phosphocholine => 1-Organyl-2-lyso-sn-glycero-3-phosphocholine. 2-Acetyl-1-alkyl-sn-glycero-3-phosphocholine + H2O <=> 1-Organyl-2-lyso-sn-glycero-3-phosphocholine + Acetate (R04452, EC 3.1.1.47). Catalysed by platelet-activating factor acetylhydrolase: PLA2G7 (117357786), PAFAH2 (117365325); platelet-activating factor acetylhydrolase IB subunit alpha: PAFAH1B1 (117349322); platelet-activating factor acetylhydrolase IB subunit beta/gamma: PAFAH1B2 (117347896), PAFAH1B3 (117369235).
  1-Organyl-2-lyso-sn-glycero-3-phosphocholine => 2-Acetyl-1-alkyl-sn-glycero-3-phosphocholine. Acetyl-CoA + 1-Organyl-2-lyso-sn-glycero-3-phosphocholine <=> CoA + 2-Acetyl-1-alkyl-sn-glycero-3-phosphocholine (R03437, EC 2.3.1.67). Catalysed by lysophosphatidylcholine acyltransferase / lyso-PAF acetyltransferase: LPCAT1 (117353571), LPCAT2 (117359157); lysophospholipid acyltransferase: LPCAT4.
  1-Organyl-2-lyso-sn-glycero-3-phosphocholine => 1-Radyl-2-acyl-sn-glycero-3-phosphocholine. Acyl-CoA + 1-Organyl-2-lyso-sn-glycero-3-phosphocholine <=> CoA + 1-Radyl-2-acyl-sn-glycero-3-phosphocholine (R03438, EC 2.3.1.23). Catalysed by lysophosphatidylcholine acyltransferase / lyso-PAF acetyltransferase: LPCAT1, LPCAT2.
  1-Radyl-2-acyl-sn-glycero-3-phosphocholine => 1-Organyl-2-lyso-sn-glycero-3-phosphocholine. 1-Radyl-2-acyl-sn-glycero-3-phosphocholine + H2O <=> 1-Organyl-2-lyso-sn-glycero-3-phosphocholine + Carboxylate (R07387, EC 3.1.1.4). Catalysed by secretory phospholipase A2: 117348835, 117349219, 117349220, 117349233, 117349390, PLA2G12B, PLA2G1B, PLA2G3, PLA2G12A, PLA2G10; phospholipase B1, membrane-associated: PLB1, 117364262; cytosolic phospholipase A2: PLA2G4C, PLA2G4D, 117363950, PLA2G4F, PLA2G4A; calcium-independent phospholipase A2: PLA2G6; HRAS-like suppressor 3: 117364525, 117365189, 117366149.
  2-Acyl-1-alkyl-sn-glycero-3-phosphate => 1-Alkyl-2-acylglycerol. 2-Acyl-1-alkyl-sn-glycero-3-phosphate + H2O <=> 1-Alkyl-2-acylglycerol + Orthophosphate (R04162, EC 3.1.3.4). Catalysed by phospholipid phosphatase: PLPP3 (117346696), 117349984, PLPP1 (117354204), PLPP2 (117366062).
  1-Alkyl-2-acylglycerol => 1-Alkyl-2-acylglycerophosphoethanolamine. CDP-ethanolamine + 1-Alkyl-2-acylglycerol <=> CMP + 1-Alkyl-2-acylglycerophosphoethanolamine (R06364, EC 2.7.8.1). Catalysed by ethanolaminephosphotransferase: 117355540, SELENOI; choline/ethanolamine phosphotransferase: CEPT1.
  1-Alkyl-2-acylglycerophosphoethanolamine => O-1-Alk-1-enyl-2-acyl-sn-glycero-3-phosphoethanolamine. 1-Alkyl-2-acylglycerophosphoethanolamine + 2 Ferrocytochrome b5 + Oxygen + 2 H+ <=> O-1-Alk-1-enyl-2-acyl-sn-glycero-3-phosphoethanolamine + 2 Ferricytochrome b5 + 2 H2O (R04571, EC 1.14.19.77). Catalysed by plasmanylethanolamine desaturase: PEDS1 (117369022).
  1-Alkyl-2-acylglycerol => 1-Radyl-2-acyl-sn-glycero-3-phosphocholine. 1-Alkyl-2-acylglycerol + CDP-choline <=> 1-Radyl-2-acyl-sn-glycero-3-phosphocholine + CMP (R07389, EC 2.7.8.2). Catalysed by diacylglycerol cholinephosphotransferase: CHPT1; choline/ethanolamine phosphotransferase: CEPT1.
  Acylglycerone phosphate => O-Alkylglycerone phosphate. Acylglycerone phosphate + Long-chain alcohol <=> O-Alkylglycerone phosphate + Long-chain acid anion (R04311, EC 2.5.1.26). Catalysed by alkyldihydroxyacetonephosphate synthase: AGPS (117361178).

[Modules complete in this genome]
  Sulfoglycolipids biosynthesis, ceramide/1-alkyl-2-acylglycerol => sulfatide/seminolipid (M00067)
